7-cyano-7-deazaguanine biosynthesis in Aquimarina spongiae

Class: Purine metabolism. Proteins placed by automatic annotation (unreviewed entries).

Member: 6-carboxytetrahydropterin synthase (EC 4.1.2.50). Genes: SAMN04488508_102509 (A0A1M6D9U6), SAMN04488508_104315 (A0A1M6FJ67)
  7,8-dihydroneopterin 3'-triphosphate + H2O = 6-carboxy-5,6,7,8-tetrahydropterin + triphosphate + acetaldehyde + 2 H(+) [RHEA:27966]
Member: 7-carboxy-7-deazaguanine synthase (EC 4.3.99.3). Genes: queE (SAMN04488508_11153, A0A1M6KJF3)
  6-carboxy-5,6,7,8-tetrahydropterin + H(+) = 7-carboxy-7-carbaguanine + NH4(+) [RHEA:27974]
